One subsystem of EMBL GEMs Blattabacterium cuenoti BPAA, a genome-scale metabolic model of Blattabacterium cuenoti BPAA: 52 reactions and 5 genes.
The model file names no subsystems; reactions are grouped by the subsystem or pathway that their identifiers have in BiGG, VMH, KEGG or MetaCyc, so a group may be only a fragment of its pathway.

1. 2-acyl-glycerophospho-ethanolamine acyltransferase (n-C14:1)
   2-Acyl-sn-glycero-3-phosphoethanolamine (n-C14:1) + ATP + Tetradecenoate (n-C14:1) → AMP + Phosphatidylethanolamine (ditetradec-7-enoyl, n-C14:1) + Diphosphate  (cytosol)

2. 2-acyl-glycerophospho-glycerol acyltransferase (n-C12:0)
   2-Acyl-sn-glycero-3-phosphoglycerol (n-C12:0) + ATP + Dodecanoate (n-C12:0) → AMP + Phosphatidylglycerol (didodecanoyl, n-C12:0) + Diphosphate  (cytosol)

3. 2-acyl-glycerophospho-glycerol acyltransferase (n-C14:0)
   2-Acyl-sn-glycero-3-phosphoglycerol (n-C14:0) + ATP + Tetradecanoate (n-C14:0) → AMP + Phosphatidylglycerol (ditetradecanoyl, n-C14:0) + Diphosphate  (cytosol)

4. 2-acyl-glycerophospho-glycerol acyltransferase (n-C16:0)
   2-Acyl-sn-glycero-3-phosphoglycerol (n-C16:0) + ATP + Hexadecanoate (n-C16:0) → AMP + Phosphatidylglycerol (dihexadecanoyl, n-C16:0) + Diphosphate  (cytosol)

5. 2-acyl-glycerophospho-glycerol acyltransferase (n-C18:0)
   2-Acyl-sn-glycero-3-phosphoglycerol (n-C18:0) + ATP + Octadecanoate (n-C18:0) → AMP + Phosphatidylglycerol (dioctadecanoyl, n-C18:0) + Diphosphate  (cytosol)

6. Acyl-(acyl carrier protein):phosphate acyltransferase (C18:1)
   H+ + Cis-octadec-11-enoyl-[acyl-carrier protein] (n-C18:1) + Phosphate → Acyl carrier protein + Octadecanoyl-phosphate (n-C18:1)  (cytosol)

7. Acyl-phosphate:glycerol-3-phosphate acyltransferase (C18:1)
   Glycerol 3-phosphate + Octadecanoyl-phosphate (n-C18:1) → 1-octadec-11-enoyl-sn-glycerol 3-phosphate + H+ + Phosphate  (cytosol)

8. 1-octadec-7-enoyl-sn-glycerol 3-phosphate O-acyltransferase (n-C18:1), EC 2.3.1.51
   1-octadec-11-enoyl-sn-glycerol 3-phosphate + Cis-octadec-11-enoyl-[acyl-carrier protein] (n-C18:1) → Acyl carrier protein + 1,2-dioctadec-11-enoyl-sn-glycerol 3-phosphate  (cytosol)

9. CDP-diacylglycerol synthetase (n-C18:1), EC 2.7.7.41
   CTP + H+ + 1,2-dioctadec-11-enoyl-sn-glycerol 3-phosphate → CDP-1,2-dioctadec-11-enoylglycerol + Diphosphate  (cytosol)
   Genes: WP_015429789.1 or WP_015430010.1

10. Phosphatidylglycerol synthase (n-C18:1), EC 2.7.8.5
   CDP-1,2-dioctadec-11-enoylglycerol + Glycerol 3-phosphate → CMP + H+ + Phosphatidylglycerophosphate (dioctadec-11-enoyl, n-C18:1)  (cytosol)

11. Phosphatidylglycerol phosphate phosphatase (n-C18:1), EC 3.1.3.27
   H2O + Phosphatidylglycerophosphate (dioctadec-11-enoyl, n-C18:1) → Phosphatidylglycerol (dioctadec-11-enoyl, n-C18:1) + Phosphate  (cytosol)

12. Phosphatidylserine syntase (n-C18:1), EC 2.7.8.8
   CDP-1,2-dioctadec-11-enoylglycerol + L-Serine → CMP + H+ + Phosphatidylserine (dioctadec-11-enoyl, n-C18:1)  (cytosol)
   Genes: WP_041178657.1

13. Phosphatidylserine decarboxylase (n-C18:1), EC 4.1.1.65
   H+ + Phosphatidylserine (dioctadec-11-enoyl, n-C18:1) → CO2 + Phosphatidylethanolamine (dioctadec-11-enoyl, n-C18:1)  (cytosol)
   Genes: WP_015430009.1

14. Diacylglycerol kinase (n-C18:1)
   1,2-Diacyl-sn-glycerol (dioctadec-11-enoyl, n-C18:1) + ATP → ADP + H+ + 1,2-dioctadec-11-enoyl-sn-glycerol 3-phosphate  (cytosol)

15. Glycerol-3-phosphate acyltransferase (C12:0), EC 2.3.1.15
   Dodecanoyl-ACP (n-C12:0ACP) + Glycerol 3-phosphate → 1-dodecanoyl-sn-glycerol 3-phosphate + Acyl carrier protein  (cytosol)

16. 1-tetradecanoyl-sn-glycerol 3-phosphate O-acyltransferase (n-C12:0), EC 2.3.1.51
   1-dodecanoyl-sn-glycerol 3-phosphate + Dodecanoyl-ACP (n-C12:0ACP) → Acyl carrier protein + 1,2-didodecanoyl-sn-glycerol 3-phosphate  (cytosol)

17. CDP-diacylglycerol synthetase (n-C12:0), EC 2.7.7.41
   CTP + H+ + 1,2-didodecanoyl-sn-glycerol 3-phosphate → CDP-1,2-didodecanoylglycerol + Diphosphate  (cytosol)
   Genes: WP_015429789.1 or WP_015430010.1

18. Phosphatidylserine syntase (n-C12:0), EC 2.7.8.8
   CDP-1,2-didodecanoylglycerol + L-Serine → CMP + H+ + Phosphatidylserine (didodecanoyl, n-C12:0)  (cytosol)
   Genes: WP_041178657.1

19. Phosphatidylserine decarboxylase (n-C12:0), EC 4.1.1.65
   H+ + Phosphatidylserine (didodecanoyl, n-C12:0) → CO2 + Phosphatidylethanolamine (didodecanoyl, n-C12:0)  (cytosol)
   Genes: WP_015430009.1

20. Glycerol-3-phosphate acyltransferase (C14:0), EC 2.3.1.15
   Glycerol 3-phosphate + Myristoyl-ACP (n-C14:0ACP) → 1-tetradecanoyl-sn-glycerol 3-phosphate + Acyl carrier protein  (cytosol)

21. 1-tetradecanoyl-sn-glycerol 3-phosphate O-acyltransferase (n-C14:0), EC 2.3.1.51
   1-tetradecanoyl-sn-glycerol 3-phosphate + Myristoyl-ACP (n-C14:0ACP) → Acyl carrier protein + 1,2-ditetradecanoyl-sn-glycerol 3-phosphate  (cytosol)

22. CDP-diacylglycerol synthetase (n-C14:0), EC 2.7.7.41
   CTP + H+ + 1,2-ditetradecanoyl-sn-glycerol 3-phosphate → CDP-1,2-ditetradecanoylglycerol + Diphosphate  (cytosol)
   Genes: WP_015429789.1 or WP_015430010.1

23. Phosphatidylserine syntase (n-C14:0)
   CDP-1,2-ditetradecanoylglycerol + L-Serine → CMP + H+ + Phosphatidylserine (ditetradecanoyl, n-C14:0)  (cytosol)
   Genes: WP_041178657.1

24. Phosphatidylserine decarboxylase (n-C14:0)
   H+ + Phosphatidylserine (ditetradecanoyl, n-C14:0) → CO2 + Phosphatidylethanolamine (ditetradecanoyl, n-C14:0)  (cytosol)
   Genes: WP_015430009.1

25. Glycerol-3-phosphate acyltransferase (C16:0), EC 2.3.1.15
   Glycerol 3-phosphate + Palmitoyl-ACP (n-C16:0ACP) → 1-hexadecanoyl-sn-glycerol 3-phosphate + Acyl carrier protein  (cytosol)

26. 1-hexadecanoyl-sn-glycerol 3-phosphate O-acyltransferase (n-C16:0), EC 2.3.1.51
   1-hexadecanoyl-sn-glycerol 3-phosphate + Palmitoyl-ACP (n-C16:0ACP) → Acyl carrier protein + 1,2-dihexadecanoyl-sn-glycerol 3-phosphate  (cytosol)
   Genes: WP_015429752.1

27. CDP-diacylglycerol synthetase (n-C16:0), EC 2.7.7.41
   CTP + H+ + 1,2-dihexadecanoyl-sn-glycerol 3-phosphate → CDP-1,2-dihexadecanoylglycerol + Diphosphate  (cytosol)
   Genes: WP_015429789.1 or WP_015430010.1

28. Phosphatidylserine syntase (n-C16:0), EC 2.7.8.8
   CDP-1,2-dihexadecanoylglycerol + L-Serine → CMP + H+ + Phosphatidylserine (dihexadecanoyl, n-C16:0)  (cytosol)
   Genes: WP_041178657.1

29. Phosphatidylserine decarboxylase (n-C16:0), EC 4.1.1.65
   H+ + Phosphatidylserine (dihexadecanoyl, n-C16:0) → CO2 + Phosphatidylethanolamine (dihexadecanoyl, n-C16:0)  (cytosol)
   Genes: WP_015430009.1

30. Glycerol-3-phosphate acyltransferase (C18:0), EC 2.3.1.15
   Glycerol 3-phosphate + Octadecanoyl-ACP (n-C18:0ACP) → 1-octadecanoyl-sn-glycerol 3-phosphate + Acyl carrier protein  (cytosol)

31. 1-octadecanoyl-sn-glycerol 3-phosphate O-acyltransferase (n-C18:0), EC 2.3.1.51
   1-octadecanoyl-sn-glycerol 3-phosphate + Octadecanoyl-ACP (n-C18:0ACP) → Acyl carrier protein + 1,2-dioctadecanoyl-sn-glycerol 3-phosphate  (cytosol)

32. CDP-diacylglycerol synthetase (n-C18:0), EC 2.7.7.41
   CTP + H+ + 1,2-dioctadecanoyl-sn-glycerol 3-phosphate → CDP-1,2-dioctadecanoylglycerol + Diphosphate  (cytosol)
   Genes: WP_015429789.1 or WP_015430010.1

33. Phosphatidylserine syntase (n-C18:0), EC 2.7.8.8
   CDP-1,2-dioctadecanoylglycerol + L-Serine → CMP + H+ + Phosphatidylserine (dioctadecanoyl, n-C18:0)  (cytosol)
   Genes: WP_041178657.1

34. Phosphatidylserine decarboxylase (n-C18:0), EC 4.1.1.65
   H+ + Phosphatidylserine (dioctadecanoyl, n-C18:0) → CO2 + Phosphatidylethanolamine (dioctadecanoyl, n-C18:0)  (cytosol)
   Genes: WP_015430009.1

35. Phospholipase A1 (phosphatidylethanolamine, n-C14:1) (periplasm)
   H2O + Phosphatidylethanolamine (ditetradec-7-enoyl, n-C14:1) → 2-Acyl-sn-glycero-3-phosphoethanolamine (n-C14:1) + H+ + Tetradecenoate (n-C14:1)  (periplasm)

36. Phospholipase A1 (phosphatidylglycerol, n-C12:0) (periplasm)
   H2O + Phosphatidylglycerol (didodecanoyl, n-C12:0) → 2-Acyl-sn-glycero-3-phosphoglycerol (n-C12:0) + Dodecanoate (n-C12:0) + H+  (periplasm)

37. Phospholipase A1 (phosphatidylglycerol, n-C14:0) (periplasm)
   H2O + Phosphatidylglycerol (ditetradecanoyl, n-C14:0) → 2-Acyl-sn-glycero-3-phosphoglycerol (n-C14:0) + H+ + Tetradecanoate (n-C14:0)  (periplasm)

38. Phospholipase A1 (phosphatidylglycerol, n-C16:0) (periplasm)
   H2O + Phosphatidylglycerol (dihexadecanoyl, n-C16:0) → 2-Acyl-sn-glycero-3-phosphoglycerol (n-C16:0) + H+ + Hexadecanoate (n-C16:0)  (periplasm)

39. Phospholipase A1 (phosphatidylglycerol, n-C18:0) (periplasm)
   H2O + Phosphatidylglycerol (dioctadecanoyl, n-C18:0) → 2-Acyl-sn-glycero-3-phosphoglycerol (n-C18:0) + H+ + Octadecanoate (n-C18:0)  (periplasm)

40. Phospholipase A2 (phosphatidylethanolamine, n-C12:0) (periplasm)
   H2O + Phosphatidylethanolamine (didodecanoyl, n-C12:0) → 1-Acyl-sn-glycero-3-phosphoethanolamine (n-C12:0) + Dodecanoate (n-C12:0) + H+  (periplasm)

41. Lysophospholipase L1 (2-acylglycerophosphoethanolamine, n-C12:0) (periplasm)
   1-Acyl-sn-glycero-3-phosphoethanolamine (n-C12:0) + H2O → Dodecanoate (n-C12:0) + Sn-Glycero-3-phosphoethanolamine + H+  (periplasm)

42. Phospholipase A2 (phosphatidylethanolamine, n-C14:0) (periplasm)
   H2O + Phosphatidylethanolamine (ditetradecanoyl, n-C14:0) → 1-Acyl-sn-glycero-3-phosphoethanolamine (n-C14:0) + H+ + Tetradecanoate (n-C14:0)  (periplasm)

43. Lysophospholipase L1 (2-acylglycerophosphoethanolamine, n-C14:0) (periplasm)
   1-Acyl-sn-glycero-3-phosphoethanolamine (n-C14:0) + H2O → Sn-Glycero-3-phosphoethanolamine + H+ + Tetradecanoate (n-C14:0)  (periplasm)

44. Phospholipase A2 (phosphatidylethanolamine, n-C16:0) (periplasm)
   H2O + Phosphatidylethanolamine (dihexadecanoyl, n-C16:0) → 1-Acyl-sn-glycero-3-phosphoethanolamine (n-C16:0) + H+ + Hexadecanoate (n-C16:0)  (periplasm)

45. Lysophospholipase L1 (2-acylglycerophosphoethanolamine, n-C16:0) (periplasm)
   1-Acyl-sn-glycero-3-phosphoethanolamine (n-C16:0) + H2O → Sn-Glycero-3-phosphoethanolamine + H+ + Hexadecanoate (n-C16:0)  (periplasm)

46. Phospholipase A2 (phosphatidylethanolamine, n-C18:0) (periplasm)
   H2O + Phosphatidylethanolamine (dioctadecanoyl, n-C18:0) → 1-Acyl-sn-glycero-3-phosphoethanolamine (n-C18:0) + H+ + Octadecanoate (n-C18:0)  (periplasm)

47. Lysophospholipase L1 (2-acylglycerophosphoethanolamine, n-C18:0) (periplasm)
   1-Acyl-sn-glycero-3-phosphoethanolamine (n-C18:0) + H2O → Sn-Glycero-3-phosphoethanolamine + H+ + Octadecanoate (n-C18:0)  (periplasm)

48. Phospholipase A2 (phosphatidylethanolamine, n-C18:1) (periplasm)
   H2O + Phosphatidylethanolamine (dioctadec-11-enoyl, n-C18:1) → 1-Acyl-sn-glycero-3-phosphoethanolamine (n-C18:1) + H+ + Octadecenoate (n-C18:1)  (periplasm)

49. Lysophospholipase L1 (2-acylglycerophosphoethanolamine, n-C18:1) (periplasm)
   1-Acyl-sn-glycero-3-phosphoethanolamine (n-C18:1) + H2O → Sn-Glycero-3-phosphoethanolamine + H+ + Octadecenoate (n-C18:1)  (periplasm)

50. Cardiolipin hydrolase (periplasm, n-C18:1)
   Cardiolipin (tetraoctadec-11-enoyl, n-C18:1) + H2O → H+ + 1,2-dioctadec-11-enoyl-sn-glycerol 3-phosphate + Phosphatidylglycerol (dioctadec-11-enoyl, n-C18:1)  (periplasm)

51. Phosphatidate phosphatase (periplasmic, n-C18:1)
   H2O + 1,2-dioctadec-11-enoyl-sn-glycerol 3-phosphate → 1,2-Diacyl-sn-glycerol (dioctadec-11-enoyl, n-C18:1) + Phosphate  (periplasm)

52. Cardiolipin synthase (periplasmic, n-C18:1)
   2 Phosphatidylglycerol (dioctadec-11-enoyl, n-C18:1) ⇌ Cardiolipin (tetraoctadec-11-enoyl, n-C18:1) + Glycerol  (periplasm)

Genes: WP_015429752.1, WP_015429789.1, WP_015430010.1, WP_015430009.1, WP_041178657.1

Subsystem: Glycerophospholipid metabolism